Pathway: Monobactam biosynthesis - Streptococcus gallolyticus UCN34
KEGG pathway sga00261
Organism: Streptococcus gallolyticus UCN34 (Prokaryotes > Bacteria > Bacilli > Streptococcus)
The steps and any description are KEGG's general ones. This genome's genes are matched to them by orthology.
Class: Metabolism > Biosynthesis of other secondary metabolites

[Reactions]
- L-Aspartate => 4-Phospho-L-aspartate. ATP + L-Aspartate <=> ADP + 4-Phospho-L-aspartate (R00480, EC 2.7.2.4). Catalysed by aspartate kinase: GALLO_0331.
- Pyruvate + L-Aspartate 4-semialdehyde => (2S,4S)-4-Hydroxy-2,3,4,5-tetrahydrodipicolinate. L-Aspartate 4-semialdehyde + Pyruvate <=> (2S,4S)-4-Hydroxy-2,3,4,5-tetrahydrodipicolinate + H2O (R10147, EC 4.3.3.7). Catalysed by 4-hydroxy-tetrahydrodipicolinate synthase: dapA (GALLO_1112), dapA (GALLO_2116).
- (2S,4S)-4-Hydroxy-2,3,4,5-tetrahydrodipicolinate => 2,3,4,5-Tetrahydrodipicolinate. 2,3,4,5-Tetrahydrodipicolinate + NAD+ + H2O <=> (2S,4S)-4-Hydroxy-2,3,4,5-tetrahydrodipicolinate + NADH + H+ (R04198, EC 1.17.1.8). Catalysed by 4-hydroxy-tetrahydrodipicolinate reductase: dapB (GALLO_1303).
- (2S,4S)-4-Hydroxy-2,3,4,5-tetrahydrodipicolinate => 2,3,4,5-Tetrahydrodipicolinate. 2,3,4,5-Tetrahydrodipicolinate + NADP+ + H2O <=> (2S,4S)-4-Hydroxy-2,3,4,5-tetrahydrodipicolinate + NADPH + H+ (R04199, EC 1.17.1.8). Catalysed by 4-hydroxy-tetrahydrodipicolinate reductase: dapB.

[Other genes on the map]
- asd (GALLO_1113): aspartate-semialdehyde dehydrogenase [K00133; EC 1.2.1.11]
